External stimuli response > light > UV-B light > transcriptional regulator (HY5)
Lonicera japonica, MapMan bin assignment (PLAZA 5.0)

Identifier: 26.1.3.2
Parent bin: External stimuli response > light > UV-B light

Genes assigned to this bin (3):
- Lj8A668G28
- Lj8A672T11
- Lj8A679T19
